Organism: Capnocytophaga leadbetteri. Proteins placed by automatic annotation (unreviewed entries).

Other members. Genes: lspA (CGC53_10140, A0A250FC33)

Pathway: lipoprotein biosynthesis (signal peptide cleavage) (protein modification) in Capnocytophaga leadbetteri.
